Target: Ddx42
Organism: Rattus norvegicus (translated from human by orthology)
Identifier: A0A8I5ZLP6

Regulation collected from pathway and interaction resources:
E2f4 regulates transcription of Ddx42 [HTRIdb; PMID 17531812]
Binding partners, no direction known: Recql5 [HPRD, SPIKE; PMID 16169070]; Sf3b4 [HINT, IntAct; PMID 35271311, 22365833]